Predicted complex CTF1-GNE-MALT1-NRIP1 and others
Organism: Homo sapiens
Complex Portal accession: CPX-11695

Components:
- NRIP1 (Nuclear receptor-interacting protein 1, UniProt P48552)
- SNAP25 (Synaptosomal-associated protein 25, UniProt P60880)
- CTF1 (Cardiotrophin-1, UniProt Q16619)
- TRIM46 (Tripartite motif-containing protein 46, UniProt Q7Z4K8)
- ZC3H12C (Probable ribonuclease ZC3H12C, UniProt Q9C0D7)
- MALT1 (Mucosa-associated lymphoid tissue lymphoma translocation protein 1, UniProt Q9UDY8)
- GNE (Bifunctional UDP-N-acetylglucosamine 2-epimerase/N-acetylmannosamine kinase, UniProt Q9Y223)

hu.MAP: huMAP3_11978.1
Evidence: machine learning method evidence used in automatic assertion (ECO:0008004)